Lysine metabolism in Chryseobacterium palustre DSM 21579
Subsystem of EMBL GEMs Chryseobacterium palustre DSM 21579, a genome-scale metabolic model of Chryseobacterium palustre DSM 21579. It holds 6 reactions and 3 genes.
The model file names no subsystems; reactions are grouped by the subsystem or pathway that their identifiers have in BiGG, VMH, KEGG or MetaCyc, so a group may be only a fragment of its pathway.

1. Lysine oxygenase, EC 1.13.12.2
   L-Lysine + O2 → CO2 + H+ + H2O + 5-Aminopentanamide  (cytosol)

2. APENTAMAH, EC 3.5.1.30
   H2O + 5-Aminopentanamide → 5-Aminopentanoate + Ammonia  (cytosol)

3. 5-aminopentanoate:2-oxoglutarate aminotransferase, EC 2.6.1.48
   2-Oxoglutarate + 5-Aminopentanoate ⇌ L-Glutamate + 5-Oxopentanoate  (cytosol)

4. Glutarate-semialdehyde:NAD+ oxidoreductase, EC 1.2.1.20
   H2O + NAD+ + 5-Oxopentanoate → 2 H+ + NADH + Glutarate  (cytosol)
   Genes: WP_027375783.1

5. Glutaryl-CoA synthetase, EC 6.2.1.6
   ATP + CoA + Glutarate → ADP + Phosphate + Glutaryl-CoA  (cytosol)
   Genes: WP_027377795.1

6. Glutaryl-CoA dehydrogenase (citosol), EC 1.3.99.7
   FAD + H+ + Glutaryl-CoA → Crotonoyl-CoA + CO2 + FADH2  (cytosol)
   Genes: WP_027377284.1